# Mannose Metabolism (SMP0405968)

Organism: Parabacteroides sp. D13
Category: Metabolite Pathway / Metabolic
Propagated by homology from SMP0000842

## Reactions among these elements
1. GDP-L-fucose + NADP <=> GDP-4-Dehydro-6-deoxy-D-mannose + NADPH; catalyst: GDP-L-fucose synthase
2. Guanosine diphosphate mannose => Water + GDP-4-Dehydro-6-deoxy-D-mannose; catalyst: GDP-mannose 4,6-dehydratase

## Proteins
Phosphoglucosamine mutase; GDP-L-fucose synthase; GDP-mannose 4,6-dehydratase; Pyruvate dehydrogenase

## Genes in the diagram
HMPREF0619_01175, glmM, HMPREF0619_00216, fcl, gmd, HMPREF0619_02471, HMPREF0619_03615, HMPREF0619_01663, HMPREF0619_02374

## Compounds and other labels in the diagram
D-Mannose 1-phosphate; GDP-4-Dehydro-6-deoxy-D-mannose; GDP-L-fucose; Guanosine diphosphate mannose; Guanosine triphosphate; Hydrogen Ion; NADP; NADPH; Phosphate; Protein; Pyrophosphate; Water; α-D-mannose; α-D-Mannose 6-phosphate; β-D-fructofuranose 6-phosphate

## Description
Escherichia coli can utilize D-mannose for its sole carbon and energy source. Alpha-D-mannose is introduced into the cytoplasm through a mannose PTS permease. A phosphotransferase system (PTS) takes up mannose producing D-mannose-6-phosphate which is then converted to D-fructose-6-phosphate via an isomerase. D-fructose-6-phosphate is an intermediate of glycolysis and can enter the pathways of metabolism. The first two enzymes in the pathway catalyze isomerizations that interconvert phosphorylated aldohexoses (β-D-glucose-6-phosphate, D-mannose-6-phosphate) and phosphorylated ketohexoses (D-fructose-6-phosphate). The reaction catalyzed by mannose-6-phosphate isomerase that produces D-mannose-6-phosphate is the first committed step in the biosynthesis of the activated mannose donor GDP-α-D-mannose. D-mannose-6-phosphate is then converted to GDP-D-mannose by the interaction of phosphomannomutase and mannose-1-phosphate guanylyltransferase. GDP-D-mannose produces GDP-L-fucose beginning with the dehydration to GDP-4-dehydro-6-deoxy-D-mannose. GDP-fucose is synthesized by a two step epimerase and reductase of GDP-4-dehydro-6-deoxy-D-mannose. L-fucose then enters the colanic acid building blocks biosynthesis pathway.